A KEGG organism pathway
Organism: Cellulomonas xiejunii (Prokaryotes > Bacteria > Actinomycetota > Cellulomonas)
Projected from a reference pathway through KEGG orthologs, so not all of it need apply to this organism.

Reaction sequence 1
Step 1: L-Serine => O-Acetyl-L-serine. L-Serine + Acetyl-CoA <=> O-Acetyl-L-serine + CoA (R00586, EC 2.3.1.30). Catalysed by serine O-acetyltransferase: cysE (NP048_06915).
Step 2: O-Acetyl-L-serine + Hydrogen sulfide => L-Cysteine. O-Acetyl-L-serine + Hydrogen sulfide <=> L-Cysteine + Acetate (R00897, EC 2.5.1.47). Catalysed by cysteine synthase: cysK (NP048_06920).

Reaction sequence 2 (genes listed for only part of it)
Step 1: Sulfate <=> Adenylyl sulfate. ATP + Sulfate <=> Diphosphate + Adenylyl sulfate (R00529, EC 2.7.7.4). Catalysed by sulfate adenylyltransferase subunit 1: NP048_08645; sulfate adenylyltransferase subunit 2: cysD (NP048_08650).
Step 2: Adenylyl sulfate => 3'-Phosphoadenylyl sulfate. Reaction R00509. No gene is listed for this step.
Step 3: 3'-Phosphoadenylyl sulfate => Sulfite. Thioredoxin + 3'-Phosphoadenylyl sulfate <=> Thioredoxin disulfide + Sulfite + Adenosine 3',5'-bisphosphate (R02021, EC 1.8.4.8). Catalysed by phosphoadenosine phosphosulfate reductase: NP048_08655.
Step 4: Sulfite <=> Hydrogen sulfide. Hydrogen sulfide + 3 NADP+ + 3 H2O <=> Sulfite + 3 NADPH + 3 H+ (R00858, EC 1.8.1.2). Catalysed by sulfite reductase (NADPH) flavoprotein alpha-component: NP048_08920. Alternatively: Hydrogen sulfide + 6 Oxidized ferredoxin + 3 H2O <=> Sulfite + 6 Reduced ferredoxin + 6 H+ (R00859, EC 1.8.7.1). Catalysed by sulfite reductase (ferredoxin): NP048_08665.

Further reactions
* O-Succinyl-L-homoserine + Hydrogen sulfide => Succinate + L-Homocysteine. O-Succinyl-L-homoserine + Hydrogen sulfide <=> L-Homocysteine + Succinate (R01288, EC 2.5.1.48, 2.5.1.-). Catalysed by cystathionine gamma-synthase: NP048_04840, NP048_11650; O-succinylhomoserine sulfhydrylase: NP048_15100.
* Hydrogen sulfide => Polysulfide. n Hydrogen sulfide + n Quinone <=> Polysulfide + n Hydroquinone (R10152, EC 1.8.5.4). Catalysed by sulfide:quinone oxidoreductase: NP048_18205.
* Thiosulfate => Sulfite. Thiosulfate + Cyanide ion <=> Sulfite + Thiocyanate (R01931, EC 2.8.1.1). Catalysed by thiosulfate/3-mercaptopyruvate sulfurtransferase: NP048_02495, NP048_13145.
* L-Homoserine => O-Succinyl-L-homoserine. Succinyl-CoA + L-Homoserine <=> CoA + O-Succinyl-L-homoserine (R01777, EC 2.3.1.46). Catalysed by homoserine O-acetyltransferase/O-succinyltransferase: NP048_03360.
* Alkanesulfonate => Sulfite. Alkanesulfonate + Reduced FMN + Oxygen <=> Aldehyde + FMN + Sulfite + H2O (R07210, EC 1.14.14.5). Catalysed by FMN reductase: NP048_14325, NP048_14865; alkanesulfonate monooxygenase: NP048_08110, NP048_18905.
* Methanesulfonic acid => Sulfite. Methanesulfonic acid + Reduced FMN + Oxygen <=> FMN + Sulfite + H2O + Formaldehyde (R10206, EC 1.14.14.34, 1.14.14.5). Catalysed by FMN reductase: NP048_14325, NP048_14865; alkanesulfonate monooxygenase: NP048_08110, NP048_18905.

Other genes on the map
* NP048_06885: ABC transporter permease [K15554]
* NP048_06890: aliphatic sulfonate ABC transporter substrate-binding protein [K15553]
* NP048_06895: ABC transporter ATP-binding protein [K15555; EC 7.6.2.14]
* NP048_15650: ABC transporter substrate-binding protein [K15553]
* NP048_15655: ABC transporter permease [K15554]
* NP048_15660: ABC transporter ATP-binding protein [K15555; EC 7.6.2.14]

Compounds on the reference map, across all species
Acetate; Succinate; 3'-Phosphoadenylyl sulfate; Adenosine 3',5'-bisphosphate; Sulfate; L-Serine; L-Methionine; Acetaldehyde; Sulfur; Sulfite; L-Cysteine; L-Homocysteine; Propanoate; Adenylyl sulfate; Taurine; L-Homoserine; Hydrogen sulfide; Thiosulfate; Methanethiol; Acrylic acid; Dimethyl sulfide; Propenoyl-CoA; O-Acetyl-L-serine; 3-Hydroxypropanoate; O-Succinyl-L-homoserine; 4-Methylthio-2-oxobutanoic acid; Trithionate; Tetrathionate; S-Methyl-L-methionine; 2-(Methylthio)ethanesulfonate; S,S-Dimethyl-beta-propiothetin; 3-(Methylthio)propanoate; Dimethyl sulfone; Dimethyl sulfoxide; Methanesulfonic acid; Alkanesulfonate; S-Sulfanylglutathione; Polysulfide; 3-(Methylthio)propanoyl-CoA; 3-(Methylthio)acryloyl-CoA; (2R)-2-Hydroxy-4-(methylsulfanyl)butanoate; (2R)-4-(Dimethylsulfaniumyl)-2-hydroxybutanoate; Protein-trisulfide; 3-Aminopropyl(dimethyl)sulfanium; 3-Dimethylsulfoniopropionaldehyde

The pathway described above: Sulfur metabolism - Cellulomonas xiejunii
KEGG pathway cxie00920
Class: Metabolism > Energy metabolism

Sulfur is an essential element for life and the metabolism of organic sulfur compounds plays an important role in the global sulfur cycle. Sulfur occurs in various oxidation states ranging from +6 in sulfate to -2 in sulfide (H2S). Sulfate reduction can occur in both an energy consuming assimilatory pathway and an energy producing dissimilatory pathway. The assimilatory pathway, which is found in a wide range of organisms, produces reduced sulfur compounds for the biosynthesis of S-containing amino acids and does not lead to direct excretion of sulfide. In the dissimilatory pathway, which is restricted to obligatory anaerobic bacterial and archaeal lineages, sulfate (or sulfur) is the terminal electron acceptor of the respiratory chain producing large quantities of inorganic sulfide. Both pathways start from the activation of sulfate by reaction with ATP to form adenylyl sulfate (APS). In the assimilatory pathway APS is converted to 3'-phosphoadenylyl sulfate (PAPS) and then reduced to sulfite, and sulfite is further reduced to sulfide by the assimilatory sulfite reductase. In the dissimilatory pathway APS is directly reduced to sulfite, and sulfite is further reduced to sulfide by the dissimilatory sulfite reductase. The capacity for oxidation of sulfur is quite widespread among bacteria and archaea, comprising phototrophs and chemolithoautotrophs. The SOX (sulfur-oxidation) system is a well-known sulfur oxidation pathway and is found in both photosynthetic and non-photosynthetic sulfur-oxidizing bacteria. Green sulfur bacteria and purple sulfur bacteria carry out anoxygenic photosynthesis with reduced sulfur compounds such as sulfide and elemental sulfur, as well as thiosulfate (in some species with the SOX system), as the electron donor for photoautotrophic growth. In some chemolithoautotrophic sulfur oxidizers (such as Thiobacillus denitrificans), it has been suggested that dissimilatory sulfur reduction enzymes operate in the reverse direction, forming a sulfur oxidation pathway from sulfite to APS and then to sulfate.

Modules complete in this genome
* Cysteine biosynthesis, serine => cysteine (M00021)

Related pathways
* Glycine, serine and threonine metabolism; Cysteine and methionine metabolism; Propanoate metabolism; Methane metabolism; Other carbon fixation pathways
